Organism: Neptunomonas qingdaonensis. Proteins placed by automatic annotation (unreviewed entries).

Sub-pathway: N(2)-acetyl-L-ornithine from L-glutamate
Step 1 of 4: amino-acid N-acetyltransferase (EC 2.3.1.1). Genes: argA (SAMN05216175_101323, A0A1I2LYK1)
  L-glutamate + acetyl-CoA = N-acetyl-L-glutamate + CoA + H(+) [RHEA:24292]
Step 1 of 4: amino-acid N-acetyltransferase (EC 2.3.1.1); glutamate N-acetyltransferase (EC 2.3.1.35). Genes: argJ (SAMN05216175_11038, A0A1I2TGG1)
  L-glutamate + acetyl-CoA = N-acetyl-L-glutamate + CoA + H(+) [RHEA:24292]
  N(2)-acetyl-L-ornithine + L-glutamate = N-acetyl-L-glutamate + L-ornithine [RHEA:15349]
Step 2 of 4: acetylglutamate kinase (EC 2.7.2.8). Genes: argB (SAMN05216175_12425, A0A1I2WAZ5)
  N-acetyl-L-glutamate + ATP = N-acetyl-L-glutamyl 5-phosphate + ADP [RHEA:14629]
Step 3 of 4: N-acetyl-gamma-glutamyl-phosphate reductase (EC 1.2.1.38). Genes: argC (SAMN05216175_12046, A0A1I2VX65)
  N-acetyl-L-glutamate 5-semialdehyde + phosphate + NADP(+) = N-acetyl-L-glutamyl 5-phosphate + NADPH + H(+) [RHEA:21588]
Step 4 of 4: acetylornithine transaminase (EC 2.6.1.11). Genes: argD (SAMN05216175_10351, A0A1I2NPF4), argD (SAMN05216175_11357, A0A1I2UJ27)
  N(2)-acetyl-L-ornithine + 2-oxoglutarate = N-acetyl-L-glutamate 5-semialdehyde + L-glutamate [RHEA:18049]

Sub-pathway: carbamoyl phosphate from bicarbonate
Step 1 of 1: carbamoyl-phosphate synthase (glutamine-hydrolyzing) (EC 6.3.5.5). Genes: carA (SAMN05216175_1203, A0A1I2W0P2)
  hydrogencarbonate + L-glutamine + 2 ATP + H2O = carbamoyl phosphate + L-glutamate + 2 ADP + phosphate + 2 H(+) [RHEA:18633]
  L-glutamine + H2O = L-glutamate + NH4(+) [RHEA:15889]
Step 1 of 1: carbamoyl-phosphate synthase (glutamine-hydrolyzing) (EC 6.3.5.5); carbamoyl-phosphate synthase (ammonia) (EC 6.3.4.16). Genes: carB (SAMN05216175_1204, A0A1I2VXQ6)
  hydrogencarbonate + L-glutamine + 2 ATP + H2O = carbamoyl phosphate + L-glutamate + 2 ADP + phosphate + 2 H(+) [RHEA:18633]
  hydrogencarbonate + NH4(+) + 2 ATP = carbamoyl phosphate + 2 ADP + phosphate + 2 H(+) [RHEA:18029]

Sub-pathway: L-arginine from L-ornithine and carbamoyl phosphate
Step 2 of 3: argininosuccinate synthase (EC 6.3.4.5). Genes: argG (SAMN05216175_10357, A0A1I2NWB5)
  L-citrulline + L-aspartate + ATP = 2-(N(omega)-L-arginino)succinate + AMP + diphosphate + H(+) [RHEA:10932]
Step 3 of 3: argininosuccinate lyase (EC 4.3.2.1). Genes: argH (SAMN05216175_11830, A0A1I2VR39)
  2-(N(omega)-L-arginino)succinate = fumarate + L-arginine [RHEA:24020]

Pathway: L-arginine biosynthesis (amino-acid biosynthesis) in Neptunomonas qingdaonensis.
